Organism: Chondrus crispus
Source: MapMan bin assignment (Mercator4 X4, Ensembl Plants 39)

SNF1-related SnRK1 complex (1):
CHC_T00009300001

GRIK (1):
CHC_T00008624001

MapMan bin: Protein modification > phosphorylation > CAMK kinase superfamily
Identifier: 18.8.5
Parent bin: Protein modification > phosphorylation
Child terms with annotated genes: Protein modification > phosphorylation > CAMK kinase superfamily > SNF1-related SnRK1 kinase complex (1); Protein modification > phosphorylation > CAMK kinase superfamily > GRIK kinase (1)
